biotin-carboxyl carrier protein assembly

Organism: Saccharomyces cerevisiae S288C
Source: YeastCyc 27.5
This pathway was predicted computationally in this organism.

Steps:
1. a [biotin carboxyl-carrier protein]-L-lysine + biotin + ATP => diphosphate + AMP + a [biotin carboxyl-carrier protein]-N6-biotinyl-L-lysine + H+ (EC 6.3.4.15; BIOTINLIG-RXN)
   enzyme: biotin:apoprotein ligase, encoded by BPL1 (YDL141W)
2. 2 [biotin carboxyl-carrier protein]-N6-biotinyl-L-lysine => a [biotin carboxyl-carrier-protein dimer]-N6-biotinyl-L-lysine (RXN-7101; spontaneous)
3. a [biotin carboxyl-carrier-protein dimer]-N6-biotinyl-L-lysine + hydrogencarbonate + ATP => phosphate + a [carboxyl-carrier protein dimer]-N6-carboxybiotinyl-L-lysine + ADP + H+ (EC 6.3.4.14; BIOTIN-CARBOXYL-RXN)
   enzyme: biotin carboxylase, encoded by ACC1 (YNR016C); evidence: experimental, PMID 4628222
   follows step 4
4. acetyl-CoA + a [carboxyl-carrier protein dimer]-N6-carboxybiotinyl-L-lysine => malonyl-CoA + a [biotin carboxyl-carrier-protein dimer]-N6-biotinyl-L-lysine (EC 2.1.3.15; RXN0-5055)
   enzyme: acetyl-CoA carboxylase subunit, encoded by ACC1 (YNR016C)
   enzyme: acetyl-coenzyme A carboxylase subunit, encoded by HFA1 (YMR207C)

Genes (3): BPL1, ACC1, HFA1

Identifier: PWY0-1264
Synonyms: BCCP assembly
Pathway class: Fatty Acid and Lipid Biosynthesis
Evidence: computational
